One subsystem of EMBL GEMs Thermus caliditerrae YIM 77777, a genome-scale metabolic model of Thermus caliditerrae YIM 77777: 4 reactions.
The model file names no subsystems; reactions are grouped by the subsystem or pathway that their identifiers have in BiGG, VMH, KEGG or MetaCyc, so a group may be only a fragment of its pathway.

1. Catechol transport via diffusion  extracellular to periplasm
   Catechol [extracellular space] <=> Catechol [periplasm]

2. Fe-enterobactin transport via ton system (extracellular)
   Fe-enterobactin [extracellular space] + H+ [periplasm] => H+ [cytosol] + Fe-enterobactin [periplasm]

3. 4-hydroxyphenylacetate transport via diffusion (extracellular to periplasm)
   4-Hydroxyphenylacetate [extracellular space] <=> 4-Hydroxyphenylacetate [periplasm]

4. Protoheme transport irreversible out via diffusion (periplasm to extracellular)
   Protoheme [periplasm] => Protoheme [extracellular space]

Subsystem: Transport, Outer Membrane